Protein homeostasis > ubiquitin-proteasome system > ubiquitin-fold protein deconjugation > RUB deconjugation > COP9 signalosome complex > component CSN7
Sequoiadendron giganteum, MapMan bin assignment (PLAZA 5.0)

Identifier: 19.2.3.3.1.7
Parent bin: Protein homeostasis > ubiquitin-proteasome system > ubiquitin-fold protein deconjugation > RUB deconjugation > COP9 signalosome complex

Genes assigned to this bin (1):
- SEGI_01663
